One subsystem of EMBL GEMs Algoriphagus mannitolivorans DSM 15301, a genome-scale metabolic model of Algoriphagus mannitolivorans DSM 15301: 19 reactions and 24 genes.
The model file names no subsystems; reactions are grouped by the subsystem or pathway that their identifiers have in BiGG, VMH, KEGG or MetaCyc, so a group may be only a fragment of its pathway.

1. 3-deoxy-D-arabino-heptulosonate 7-phosphate synthetase, EC 2.5.1.54
   D-Erythrose 4-phosphate + H2O + Phosphoenolpyruvate → 2-Dehydro-3-deoxy-D-arabino-heptonate 7-phosphate + Phosphate  (cytosol)
   Genes: WP_026950364.1 or WP_026951174.1

2. 3-dehydroquinate synthase, EC 4.2.3.4
   2-Dehydro-3-deoxy-D-arabino-heptonate 7-phosphate → 3-Dehydroquinate + Phosphate  (cytosol)
   Genes: WP_026950365.1 or WP_026950807.1

3. 3-dehydroquinate dehydratase, irreversible, EC 4.2.1.10
   3-Dehydroquinate → 3-Dehydroshikimate + H2O  (cytosol)
   Genes: WP_026950365.1 or WP_026951947.1

4. Shikimate dehydrogenase, EC 1.1.1.282
   3-Dehydroshikimate + H+ + NADPH ⇌ NADP+ + Shikimate  (cytosol)
   Genes: WP_026950365.1 or WP_026950761.1

5. Shikimate kinase, EC 2.7.1.71
   ATP + Shikimate → ADP + H+ + Shikimate 5-phosphate  (cytosol)
   Genes: WP_026950365.1 or WP_026950402.1

6. 3-phosphoshikimate 1-carboxyvinyltransferase, EC 2.5.1.19
   Phosphoenolpyruvate + Shikimate 5-phosphate ⇌ 5-O-(1-Carboxyvinyl)-3-phosphoshikimate + Phosphate  (cytosol)
   Genes: WP_026950365.1 or WP_035467548.1

7. Chorismate synthase, EC 4.2.3.5
   5-O-(1-Carboxyvinyl)-3-phosphoshikimate → Chorismate + Phosphate  (cytosol)
   Genes: WP_026951944.1

8. Anthranilate synthase, EC 4.1.3.27
   Chorismate + L-Glutamine → Anthranilate + L-Glutamate + H+ + Pyruvate  (cytosol)
   Genes: WP_026951166.1 or WP_026951169.1 or (WP_026951166.1 and WP_026951168.1)

9. Anthranilate phosphoribosyltransferase, EC 2.4.2.18
   Anthranilate + 5-Phospho-alpha-D-ribose 1-diphosphate → Diphosphate + N-(5-Phospho-D-ribosyl)anthranilate  (cytosol)
   Genes: WP_026951166.1 or WP_026951169.1

10. Phosphoribosylanthranilate isomerase (irreversible), EC 5.3.1.24
   N-(5-Phospho-D-ribosyl)anthranilate → 1-(2-Carboxyphenylamino)-1-deoxy-D-ribulose 5-phosphate  (cytosol)
   Genes: WP_026951171.1 or WP_026951525.1

11. Indole-3-glycerol-phosphate synthase, EC 4.1.1.48
   1-(2-Carboxyphenylamino)-1-deoxy-D-ribulose 5-phosphate + H+ → C'-(3-Indolyl)-glycerol 3-phosphate + CO2 + H2O  (cytosol)
   Genes: WP_026951170.1 or WP_026951171.1 or WP_026951525.1

12. Tryptophan synthase (indoleglycerol phosphate), EC 4.2.1.20
   C'-(3-Indolyl)-glycerol 3-phosphate + L-Serine → Glyceraldehyde 3-phosphate + H2O + L-Tryptophan  (cytosol)
   Genes: WP_026951173.1 or (WP_026951172.1 and WP_026951173.1)

13. Tryptophan synthase (indoleglycerol phosphate), EC 4.2.1.20
   C'-(3-Indolyl)-glycerol 3-phosphate → Glyceraldehyde 3-phosphate + Indole  (cytosol)
   Genes: WP_026951173.1

14. Tryptophan synthase (indole), EC 4.2.1.20
   Indole + L-Serine → H2O + L-Tryptophan  (cytosol)
   Genes: WP_026951172.1

15. Phenylalanine transaminase, EC 2.6.1.9
   2-Oxoglutarate + L-Phenylalanine ⇌ L-Glutamate + Phenylpyruvate  (cytosol)
   Genes: WP_026950137.1 or WP_026950368.1 or WP_026952443.1 or WP_026952737.1 or WP_026952816.1

16. Tyrosine transaminase, EC 2.6.1.1, 2.6.1.5, 2.6.1.57
   2-Oxoglutarate + L-Tyrosine ⇌ 3-(4-Hydroxyphenyl)pyruvate + L-Glutamate  (cytosol)
   Genes: WP_026950137.1 or WP_026950368.1 or WP_026952443.1 or WP_026952737.1 or WP_026952816.1

17. Chorismate mutase, EC 5.4.99.5
   Chorismate → Prephenate  (cytosol)
   Genes: WP_026950364.1 or WP_026950367.1 or WP_026951174.1

18. Prephenate dehydrogenase, EC 1.3.1.12
   NAD+ + Prephenate → 3-(4-Hydroxyphenyl)pyruvate + CO2 + NADH  (cytosol)
   Genes: WP_026950369.1

19. Prephenate dehydratase, EC 4.2.1.91
   H+ + Prephenate → CO2 + H2O + Phenylpyruvate  (cytosol)
   Genes: WP_026950367.1

Subsystem: Tyrosine, Tryptophan, and Phenylalanine Metabolism